Phosphatidylethanolamine biosynthesis in Roseateles depolymerans

Class: Phospholipid metabolism. Proteins placed by automatic annotation (unreviewed entries).

Sub-pathway: phosphatidylethanolamine from CDP-diacylglycerol
Step 2 of 2: phosphatidylserine decarboxylase (EC 4.1.1.65). Genes: psd (RD2015_4806, A0A0U3NAR0)
  a 1,2-diacyl-sn-glycero-3-phospho-L-serine + H(+) = a 1,2-diacyl-sn-glycero-3-phosphoethanolamine + CO2 [RHEA:20828]

Not placed at a step:
Other members. Genes: RD2015_4139 (A0A0U3MM91)
